Nitrate reduction (assimilation) in Paenibacillus antarcticus

Class: Nitrogen metabolism. Proteins placed by automatic annotation (unreviewed entries).

Other members. Genes: PBAT_10480 (A0A168P6N8)
